Organism: Brassica napus
Source: MapMan bin assignment (PLAZA 5.0)

Dehydrogenase (16):
A01p41280, C06p06880, C09p69570, C05p43860, C01p45930, A06p02290, C09p58810, C02p03130, A08p02540, A05p43460, BNapus_Darmor_BZH_scaffold_78p00430, A10p29180, A10p21340, C03p03690, A03p03260, C03p90270

MapMan bin: Nutrient uptake > nitrogen assimilation > glutamate deamination
Identifier: 25.1.5
Parent bin: Nutrient uptake > nitrogen assimilation
Child terms with annotated genes: Nutrient uptake > nitrogen assimilation > glutamate deamination > glutamate dehydrogenase (16)
